Organism: Erigeron canadensis
Source: MapMan bin assignment (PLAZA 5.0)

7-keto-8-aminopelargonic acid (KAPA) synthase (1):
ECA232G0243

Bifunctional diaminopelargonic acid (DAPA) aminotransferase and dethiobiotin synthetase (1):
ECA240G1428

Synthase (1):
ECA238G2991

Ligase (1):
ECA236G4997

MapMan bin: Coenzyme metabolism > biotin biosynthesis
Identifier: 7.6
Parent bin: Coenzyme metabolism
Child terms with annotated genes: Coenzyme metabolism > biotin biosynthesis > 7-keto-8-aminopelargonic acid (KAPA) synthase (1); Coenzyme metabolism > biotin biosynthesis > bifunctional diaminopelargonic acid (DAPA) aminotransferase and dethiobiotin synthetase (1); Coenzyme metabolism > biotin biosynthesis > biotin synthase (1); Coenzyme metabolism > biotin biosynthesis > biotin:protein ligase (1)
